XMP biosynthesis via salvage pathway in Martelella endophytica

Class: Purine metabolism. Proteins placed by automatic annotation (unreviewed entries).

Sub-pathway: XMP from xanthine
Step 1 of 1: xanthine phosphoribosyltransferase (EC 2.4.2.22); hypoxanthine phosphoribosyltransferase (EC 2.4.2.8). Genes: gpt (TM49_19700, A0A0D5LT80)
  XMP + diphosphate = xanthine + 5-phospho-alpha-D-ribose 1-diphosphate [RHEA:10800]
  IMP + diphosphate = hypoxanthine + 5-phospho-alpha-D-ribose 1-diphosphate [RHEA:17973]
  GMP + diphosphate = guanine + 5-phospho-alpha-D-ribose 1-diphosphate [RHEA:25424]
